Nucleotide Metabolism in Pseudonocardia autotrophica NRRL B 16064
Subsystem of EMBL GEMs Pseudonocardia autotrophica NRRL B 16064, a genome-scale metabolic model of Pseudonocardia autotrophica NRRL B 16064. It holds 3 reactions and 3 genes.
The model file names no subsystems; reactions are grouped by the subsystem or pathway that their identifiers have in BiGG, VMH, KEGG or MetaCyc, so a group may be only a fragment of its pathway.

1. Adenylate kinase (Inorganic triphosphate), EC 2.7.4.3
   AMP + Inorganic triphosphate ⇌ ADP + Diphosphate  (cytosol)
   Genes: WP_037046128.1

2. CTP synthase  NH3, EC 6.3.4.2
   ATP + Ammonium + UTP → ADP + CTP + 2 H+ + Phosphate  (cytosol)
   Genes: WP_081923591.1

3. 5-Methylcytosine aminohydrolase, EC 3.5.4.1
   H+ + H2O + 5-Methylcytosine ⇌ Ammonium + Thymine  (cytosol)
   Genes: WP_037048509.1

Genes: WP_037046128.1, WP_081923591.1, WP_037048509.1